EMBL GEMs Mycobacterium conspicuum DSM 44136: Glyoxylate Metabolism
Organism: Mycobacterium conspicuum DSM 44136
4 reactions and 2 genes.
The model file names no subsystems; reactions are grouped by the subsystem or pathway that their identifiers have in BiGG, VMH, KEGG or MetaCyc, so a group may be only a fragment of its pathway.

1. Glycerate kinase (GLYCK), EC 2.7.1.31
   ATP + (R)-Glycerate -> 3-Phospho-D-glycerate + ADP + H+  (cytosol)
   Genes: WP_085233047.1

2. Glycolate dehydrogenase (NAD) (GLYCLTDx), EC 1.1.1.79
   Glyoxylate + H+ + NADH -> Glycolate + NAD+  (cytosol)
   Genes: WP_085231044.1

3. Glycolate dehydrogenase (NADP) (GLYCLTDy), EC 1.1.1.79
   Glyoxylate + H+ + NADPH -> Glycolate + NADP+  (cytosol)
   Genes: WP_085231044.1

4. OXACOAL, EC 6.2.1.8
   ATP + CoA + Oxalate -> AMP + Oxalyl-CoA + Diphosphate  (cytosol)

Genes: WP_085233047.1, WP_085231044.1